Pathway: Inositol phosphate metabolism - Yoonia phaeophyticola
KEGG pathway yphy00562
Organism: Yoonia phaeophyticola (Prokaryotes > Bacteria > Alphaproteobacteria > Yoonia)
Derived from the reference map by orthology, which does not show that the pathway is active here.
Class: Metabolism > Carbohydrate metabolism

## Reactions
  1D-myo-Inositol 3-phosphate => myo-Inositol. 1D-myo-Inositol 3-phosphate + H2O <=> myo-Inositol + Orthophosphate (R01187, EC 3.1.3.25). Catalysed by myo-inositol-1(or 4)-monophosphatase: AABB29_01200, AABB29_04145, AABB29_16590.
  Inositol 1-phosphate => myo-Inositol. Inositol 1-phosphate + H2O <=> myo-Inositol + Orthophosphate (R01185, EC 3.1.3.25). Catalysed by myo-inositol-1(or 4)-monophosphatase: AABB29_01200, AABB29_04145, AABB29_16590.
  myo-Inositol <=> 2,4,6/3,5-Pentahydroxycyclohexanone. myo-Inositol + NAD+ <=> 2,4,6/3,5-Pentahydroxycyclohexanone + NADH + H+ (R01183, EC 1.1.1.18). Catalysed by myo-inositol 2-dehydrogenase / D-chiro-inositol 1-dehydrogenase: iolG (AABB29_08575).
  2,4,6/3,5-Pentahydroxycyclohexanone <=> 3D-3,5/4-Trihydroxycyclohexane-1,2-dione. 2,4,6/3,5-Pentahydroxycyclohexanone <=> 3D-3,5/4-Trihydroxycyclohexane-1,2-dione + H2O (R02782, EC 4.2.1.44). Catalysed by inosose dehydratase: AABB29_08605.
  3D-3,5/4-Trihydroxycyclohexane-1,2-dione => 5-Deoxy-D-glucuronate. 3D-3,5/4-Trihydroxycyclohexane-1,2-dione + H2O <=> 5-Deoxy-D-glucuronate (R08603, EC 3.7.1.22). Catalysed by 3D-(3,5/4)-trihydroxycyclohexane-1,2-dione acylhydrolase (decyclizing): iolD (AABB29_08595).
  5-Deoxy-D-glucuronate <=> 2-Deoxy-5-keto-D-gluconic acid (R08503, EC 5.3.1.30). Catalysed by 5-deoxy-glucuronate isomerase: AABB29_08585.
  2-Deoxy-5-keto-D-gluconic acid => 2-Deoxy-5-keto-D-gluconic acid 6-phosphate. 2-Deoxy-5-keto-D-gluconic acid + ATP <=> 2-Deoxy-5-keto-D-gluconic acid 6-phosphate + ADP (R05661, EC 2.7.1.92). Catalysed by 5-dehydro-2-deoxygluconokinase: iolC (AABB29_08590).
  3-Oxopropanoate => Acetyl-CoA. 3-Oxopropanoate + CoA + NAD+ <=> Acetyl-CoA + CO2 + NADH + H+ (R00705, EC 1.2.1.18, 1.2.1.27). Catalysed by malonate-semialdehyde dehydrogenase (acetylating) / methylmalonate-semialdehyde dehydrogenase: AABB29_12385.
  3-Oxopropanoate => Acetyl-CoA. 3-Oxopropanoate + CoA + NADP+ <=> Acetyl-CoA + CO2 + NADPH + H+ (R00706, EC 1.2.1.18). Catalysed by malonate-semialdehyde dehydrogenase (acetylating) / methylmalonate-semialdehyde dehydrogenase: AABB29_12385.
  Glycerone phosphate => D-Glyceraldehyde 3-phosphate. D-Glyceraldehyde 3-phosphate <=> Glycerone phosphate (R01015, EC 5.3.1.1). Catalysed by triosephosphate isomerase (TIM): tpiA (AABB29_12120).
  myo-Inositol 4-phosphate => myo-Inositol. myo-Inositol 4-phosphate + H2O <=> myo-Inositol + Orthophosphate (R01186, EC 3.1.3.25). Catalysed by myo-inositol-1(or 4)-monophosphatase: AABB29_01200, AABB29_04145, AABB29_16590.
  1D-chiro-Inositol <=> 1-Keto-D-chiro-inositol. 1D-chiro-Inositol + NAD+ <=> 1-Keto-D-chiro-inositol + NADH + H+ (R09951, EC 1.1.1.369). Catalysed by myo-inositol 2-dehydrogenase / D-chiro-inositol 1-dehydrogenase: iolG.
